# Fatty acid degradation - Mycobacterium lacus
KEGG pathway mlj00071
Organism: Mycobacterium lacus (Prokaryotes > Bacteria > Actinomycetota > Mycobacterium)
Projected from a reference pathway through KEGG orthologs, so not all of it need apply to this organism.
Only part of this genome's gene assignments is listed here.
Class: Metabolism > Lipid metabolism

beta-Oxidation (module M00087, complete in this genome)
1. Palmitoyl-CoA => trans-Hexadec-2-enoyl-CoA. Palmitoyl-CoA + FAD <=> trans-Hexadec-2-enoyl-CoA + FADH2 (R01279, EC 1.3.8.7, 1.3.8.8). Catalysed by acyl-CoA dehydrogenase: MLAC_02800, MLAC_06000, fadE23 (MLAC_30800), fadE13 (MLAC_31820), fadE4 (MLAC_39560), fadE2 (MLAC_40670), fadE1 (MLAC_40960), MLAC_41960, MLAC_44760; long-chain-acyl-CoA dehydrogenase: fadE20 (MLAC_26560).
2. trans-Hexadec-2-enoyl-CoA <=> (S)-3-Hydroxyhexadecanoyl-CoA. (S)-3-Hydroxyhexadecanoyl-CoA <=> trans-Hexadec-2-enoyl-CoA + H2O (R04738, EC 4.2.1.17). Catalysed by enoyl-CoA hydratase: echA8 (MLAC_06300), echA12 (MLAC_13380), echA14 (MLAC_25650), echA17 (MLAC_29810); 3-hydroxyacyl-CoA dehydrogenase / enoyl-CoA hydratase / 3-hydroxybutyryl-CoA epimerase: fadB (MLAC_03430).
3. (S)-3-Hydroxyhexadecanoyl-CoA <=> 3-Oxopalmitoyl-CoA. (S)-3-Hydroxyhexadecanoyl-CoA + NAD+ <=> 3-Oxopalmitoyl-CoA + NADH + H+ (R04737, EC 1.1.1.35). Catalysed by 3-hydroxyacyl-CoA dehydrogenase / enoyl-CoA hydratase / 3-hydroxybutyryl-CoA epimerase: fadB.
4. 3-Oxopalmitoyl-CoA <=> Tetradecanoyl-CoA + Acetyl-CoA. Tetradecanoyl-CoA + Acetyl-CoA <=> CoA + 3-Oxopalmitoyl-CoA (R03991, EC 2.3.1.16). Catalysed by acetyl-CoA acyltransferase: atoB (MLAC_02040), MLAC_02810, MLAC_07390, ltp1 (MLAC_27170).
5. Tetradecanoyl-CoA => trans-Tetradec-2-enoyl-CoA. Tetradecanoyl-CoA + FAD <=> trans-Tetradec-2-enoyl-CoA + FADH2 (R03990, EC 1.3.8.7, 1.3.8.8). Catalysed by acyl-CoA dehydrogenase: MLAC_02800, MLAC_06000, fadE23, fadE13, fadE4, fadE2, fadE1, MLAC_41960, MLAC_44760; long-chain-acyl-CoA dehydrogenase: fadE20.
6. trans-Tetradec-2-enoyl-CoA <=> (S)-3-Hydroxytetradecanoyl-CoA. (S)-3-Hydroxytetradecanoyl-CoA <=> trans-Tetradec-2-enoyl-CoA + H2O (R04740, EC 4.2.1.17). Catalysed by enoyl-CoA hydratase: echA8, echA12, echA14, echA17; 3-hydroxyacyl-CoA dehydrogenase / enoyl-CoA hydratase / 3-hydroxybutyryl-CoA epimerase: fadB.
7. (S)-3-Hydroxytetradecanoyl-CoA <=> 3-Oxotetradecanoyl-CoA. (S)-3-Hydroxytetradecanoyl-CoA + NAD+ <=> 3-Oxotetradecanoyl-CoA + NADH (R04739, EC 1.1.1.35). Catalysed by 3-hydroxyacyl-CoA dehydrogenase / enoyl-CoA hydratase / 3-hydroxybutyryl-CoA epimerase: fadB.
8. 3-Oxotetradecanoyl-CoA <=> Lauroyl-CoA + Acetyl-CoA. Lauroyl-CoA + Acetyl-CoA <=> CoA + 3-Oxotetradecanoyl-CoA (R03858, EC 2.3.1.16). Catalysed by acetyl-CoA acyltransferase: atoB, MLAC_02810, MLAC_07390, ltp1.
9. Lauroyl-CoA => 2-trans-Dodecenoyl-CoA. Lauroyl-CoA + FAD <=> 2-trans-Dodecenoyl-CoA + FADH2 (R03857, EC 1.3.8.7, 1.3.8.8). Catalysed by acyl-CoA dehydrogenase: MLAC_02800, MLAC_06000, fadE23, fadE13, fadE4, fadE2, fadE1, MLAC_41960, MLAC_44760; long-chain-acyl-CoA dehydrogenase: fadE20.
10. 2-trans-Dodecenoyl-CoA <=> (S)-3-Hydroxydodecanoyl-CoA. (S)-3-Hydroxydodecanoyl-CoA <=> 2-trans-Dodecenoyl-CoA + H2O (R04170, EC 4.2.1.17). Catalysed by enoyl-CoA hydratase: echA8, echA12, echA14, echA17; 3-hydroxyacyl-CoA dehydrogenase / enoyl-CoA hydratase / 3-hydroxybutyryl-CoA epimerase: fadB.
11. (S)-3-Hydroxydodecanoyl-CoA <=> 3-Oxododecanoyl-CoA. (S)-3-Hydroxydodecanoyl-CoA + NAD+ <=> 3-Oxododecanoyl-CoA + NADH + H+ (R04741, EC 1.1.1.35). Catalysed by 3-hydroxyacyl-CoA dehydrogenase / enoyl-CoA hydratase / 3-hydroxybutyryl-CoA epimerase: fadB.
12. 3-Oxododecanoyl-CoA <=> Decanoyl-CoA + Acetyl-CoA. Decanoyl-CoA + Acetyl-CoA <=> CoA + 3-Oxododecanoyl-CoA (R04742, EC 2.3.1.16). Catalysed by acetyl-CoA acyltransferase: atoB, MLAC_02810, MLAC_07390, ltp1.
13. Decanoyl-CoA => trans-Dec-2-enoyl-CoA. Decanoyl-CoA + FAD <=> trans-Dec-2-enoyl-CoA + FADH2 (R04754, EC 1.3.8.7, 1.3.8.8). Catalysed by acyl-CoA dehydrogenase: MLAC_02800, MLAC_06000, fadE23, fadE13, fadE4, fadE2, fadE1, MLAC_41960, MLAC_44760; long-chain-acyl-CoA dehydrogenase: fadE20.
14. trans-Dec-2-enoyl-CoA <=> (S)-Hydroxydecanoyl-CoA. (S)-Hydroxydecanoyl-CoA <=> trans-Dec-2-enoyl-CoA + H2O (R04744, EC 4.2.1.17). Catalysed by enoyl-CoA hydratase: echA8, echA12, echA14, echA17; 3-hydroxyacyl-CoA dehydrogenase / enoyl-CoA hydratase / 3-hydroxybutyryl-CoA epimerase: fadB.
15. (S)-Hydroxydecanoyl-CoA <=> 3-Oxodecanoyl-CoA. Reaction R04743.
16. 3-Oxodecanoyl-CoA <=> Octanoyl-CoA + Acetyl-CoA. Octanoyl-CoA + Acetyl-CoA <=> CoA + 3-Oxodecanoyl-CoA (R03778, EC 2.3.1.16). Catalysed by acetyl-CoA acyltransferase: atoB, MLAC_02810, MLAC_07390, ltp1.
17. Octanoyl-CoA => trans-Oct-2-enoyl-CoA. Octanoyl-CoA + FAD <=> trans-Oct-2-enoyl-CoA + FADH2 (R03777, EC 1.3.8.7, 1.3.8.8). Catalysed by acyl-CoA dehydrogenase: MLAC_02800, MLAC_06000, fadE23, fadE13, fadE4, fadE2, fadE1, MLAC_41960, MLAC_44760; long-chain-acyl-CoA dehydrogenase: fadE20.
18. trans-Oct-2-enoyl-CoA <=> (S)-3-Hydroxyoctanoyl-CoA. (S)-3-Hydroxyoctanoyl-CoA <=> trans-Oct-2-enoyl-CoA + H2O (R04746, EC 4.2.1.17). Catalysed by enoyl-CoA hydratase: echA8, echA12, echA14, echA17; 3-hydroxyacyl-CoA dehydrogenase / enoyl-CoA hydratase / 3-hydroxybutyryl-CoA epimerase: fadB.
19. (S)-3-Hydroxyoctanoyl-CoA <=> 3-Oxooctanoyl-CoA. (S)-3-Hydroxyoctanoyl-CoA + NAD+ <=> 3-Oxooctanoyl-CoA + NADH + H+ (R04745, EC 1.1.1.35). Catalysed by 3-hydroxyacyl-CoA dehydrogenase / enoyl-CoA hydratase / 3-hydroxybutyryl-CoA epimerase: fadB.
20. 3-Oxooctanoyl-CoA <=> Hexanoyl-CoA + Acetyl-CoA. Hexanoyl-CoA + Acetyl-CoA <=> CoA + 3-Oxooctanoyl-CoA (R04747, EC 2.3.1.16). Catalysed by acetyl-CoA acyltransferase: atoB, MLAC_02810, MLAC_07390, ltp1.
21. Hexanoyl-CoA => trans-Hex-2-enoyl-CoA. Hexanoyl-CoA + FAD <=> trans-Hex-2-enoyl-CoA + FADH2 (R04751, EC 1.3.8.7, 1.3.8.8). Catalysed by acyl-CoA dehydrogenase: MLAC_02800, MLAC_06000, fadE23, fadE13, fadE4, fadE2, fadE1, MLAC_41960, MLAC_44760; long-chain-acyl-CoA dehydrogenase: fadE20.
22. trans-Hex-2-enoyl-CoA <=> (S)-Hydroxyhexanoyl-CoA. (S)-Hydroxyhexanoyl-CoA <=> trans-Hex-2-enoyl-CoA + H2O (R04749, EC 4.2.1.17). Catalysed by enoyl-CoA hydratase: echA8, echA12, echA14, echA17; 3-hydroxyacyl-CoA dehydrogenase / enoyl-CoA hydratase / 3-hydroxybutyryl-CoA epimerase: fadB.
23. (S)-Hydroxyhexanoyl-CoA <=> 3-Oxohexanoyl-CoA. (S)-Hydroxyhexanoyl-CoA + NAD+ <=> 3-Oxohexanoyl-CoA + NADH + H+ (R04748, EC 1.1.1.35). Catalysed by 3-hydroxyacyl-CoA dehydrogenase / enoyl-CoA hydratase / 3-hydroxybutyryl-CoA epimerase: fadB.
24. 3-Oxohexanoyl-CoA <=> Butanoyl-CoA + Acetyl-CoA. Acetyl-CoA + Butanoyl-CoA <=> CoA + 3-Oxohexanoyl-CoA (R01177, EC 2.3.1.16, 2.3.1.9). Catalysed by acetyl-CoA C-acetyltransferase: ltp3_1 (MLAC_00200), atoB, fadA (MLAC_03420), MLAC_04090, fadA3 (MLAC_06350), fadA4 (MLAC_09900), MLAC_10170, MLAC_18100, fadA2 (MLAC_39440), fadA6 (MLAC_47520), fadA5 (MLAC_47620), ltp3_2 (MLAC_47920); acetyl-CoA acyltransferase: atoB, MLAC_02810, MLAC_07390, ltp1.
25. Butanoyl-CoA => Crotonoyl-CoA. Butanoyl-CoA + FAD <=> FADH2 + Crotonoyl-CoA (R01175, EC 1.3.8.7). Catalysed by acyl-CoA dehydrogenase: MLAC_02800, MLAC_06000, fadE23, fadE13, fadE4, fadE2, fadE1, MLAC_41960, MLAC_44760.
26. Crotonoyl-CoA <=> (S)-3-Hydroxybutanoyl-CoA. (S)-3-Hydroxybutanoyl-CoA <=> Crotonoyl-CoA + H2O (R03026, EC 4.2.1.17). Catalysed by enoyl-CoA hydratase: echA8, echA12, echA14, echA17; 3-hydroxyacyl-CoA dehydrogenase / enoyl-CoA hydratase / 3-hydroxybutyryl-CoA epimerase: fadB.
27. (S)-3-Hydroxybutanoyl-CoA <=> Acetoacetyl-CoA. (S)-3-Hydroxybutanoyl-CoA + NAD+ <=> Acetoacetyl-CoA + NADH + H+ (R01975, EC 1.1.1.35). Catalysed by 3-hydroxyacyl-CoA dehydrogenase / enoyl-CoA hydratase / 3-hydroxybutyryl-CoA epimerase: fadB.
28. Acetoacetyl-CoA <=> Acetyl-CoA. 2 Acetyl-CoA <=> CoA + Acetoacetyl-CoA (R00238, EC 2.3.1.16, 2.3.1.9). Catalysed by acetyl-CoA C-acetyltransferase: ltp3_1, atoB, fadA, MLAC_04090, fadA3, fadA4, MLAC_10170, MLAC_18100, fadA2, fadA6, fadA5, ltp3_2; acetyl-CoA acyltransferase: atoB, MLAC_02810, MLAC_07390, ltp1.

Further reactions
- Hexadecanoic acid <=> Palmitoyl-CoA. ATP + Hexadecanoic acid + CoA <=> AMP + Palmitoyl-CoA + Diphosphate (R01280, EC 6.2.1.3). Catalysed by long-chain-fatty-acid---CoA ligase: MLAC_21930, MLAC_45210.
- (S)-3-Hydroxybutanoyl-CoA <=> (R)-3-Hydroxybutanoyl-CoA (R03276, EC 5.1.2.3). Catalysed by 3-hydroxyacyl-CoA dehydrogenase / enoyl-CoA hydratase / 3-hydroxybutyryl-CoA epimerase: fadB.
- Glutaryl-CoA => Crotonoyl-CoA. Glutaryl-CoA + FAD <=> FADH2 + Crotonoyl-CoA + CO2 (R02487, EC 1.3.8.6). Catalysed by glutaryl-CoA dehydrogenase: fadE7 (MLAC_37780), gcdH (MLAC_41780).
- Primary alcohol <=> Aldehyde. Primary alcohol + NAD+ <=> Aldehyde + NADH + H+ (R00623, EC 1.1.1.1). Catalysed by alcohol dehydrogenase: adh (MLAC_14040); S-(hydroxymethyl)glutathione dehydrogenase / alcohol dehydrogenase: adhB (MLAC_00890); alcohol dehydrogenase, propanol-preferring: adhA (MLAC_18020).
- Aldehyde <=> Fatty acid. Aldehyde + NAD+ + H2O <=> Fatty acid + NADH + H+ (R00631, EC 1.2.1.3). Catalysed by aldehyde dehydrogenase (NAD+): aldA (MLAC_00960), MLAC_07290, MLAC_08190, MLAC_39690, MLAC_40730.
- Fatty acid => omega-Hydroxy fatty acid. Fatty acid + Oxygen + 2 Reduced rubredoxin + 2 H+ <=> omega-Hydroxy fatty acid + 2 Oxidized rubredoxin + H2O (R01347, EC 1.14.15.3). Catalysed by alkane 1-monooxygenase: alkB (MLAC_04600).
- Oxidized rubredoxin => Reduced rubredoxin. 2 Reduced rubredoxin + NAD+ + H+ <=> 2 Oxidized rubredoxin + NADH (R02000, EC 1.18.1.3). Catalysed by 3-phenylpropionate/trans-cinnamate dioxygenase ferredoxin reductase component: MLAC_18120.
- Reduced rubredoxin + Alkane => Primary alcohol + Oxidized rubredoxin. Alkane + 2 Reduced rubredoxin + Oxygen + 2 H+ <=> 2 Oxidized rubredoxin + Primary alcohol + H2O (R02281, EC 1.14.15.3). Catalysed by alkane 1-monooxygenase: alkB.

Modules complete in this genome
- beta-Oxidation, acyl-CoA synthesis (M00086)
- beta-Oxidation (M00087)
